Organism: Chryseobacterium elymi. Proteins placed by automatic annotation (unreviewed entries).

Sub-pathway: L-homocysteine from S-adenosyl-L-homocysteine
Step 1 of 1: adenosylhomocysteinase (EC 3.13.2.1). Genes: ahcY (DRF60_17180, A0A3D9D9D6)
  S-adenosyl-L-homocysteine + H2O = L-homocysteine + adenosine [RHEA:21708]

Pathway: L-homocysteine biosynthesis (amino-acid biosynthesis) in Chryseobacterium elymi.
